Biotin biosynthesis in Ustilago trichophora

Class: Cofactor biosynthesis. Proteins placed by automatic annotation (unreviewed entries).

Other members. Genes: UTRI_00367_B (A0A5C3DRC3), UTRI_00367 (A0A5C3DTB3)
